Organism: Boseongicola aestuarii. Proteins placed by automatic annotation (unreviewed entries).

Sub-pathway: protoheme from protoporphyrin-IX
Step 1 of 1: protoporphyrin ferrochelatase (EC 4.98.1.1); coproporphyrin ferrochelatase (EC 4.99.1.9). Genes: hemH (BOA8489_03085, A0A238J3Z4)
  heme b + 2 H(+) = protoporphyrin IX + Fe(2+) [RHEA:22584]
  Fe-coproporphyrin III + 2 H(+) = coproporphyrin III + Fe(2+) [RHEA:49572]

Pathway: protoheme biosynthesis (porphyrin-containing compound metabolism) in Boseongicola aestuarii.
